A KEGG organism pathway
Organism: Desulfurobacterium thermolithotrophum (Prokaryotes > Bacteria > Aquificota > Desulfurobacterium)
Projected from a reference pathway through KEGG orthologs, so not all of it need apply to this organism.
Only part of this genome's gene assignments is listed here.

Interactions and regulation (reference wiring, genes placed by orthology)
Key: -> activation, -| inhibition, => induced expression, =| repressed expression, --- binding, -+- dissociation, ..> indirect effect, -/- lost interaction, ... state change.
Orthophosphate is linked to the complex of Dester_1143 [pstB] + Dester_1144 [pstA] (relation type not given)
Molybdate/Tungstate is linked to Dester_0828 [wtpC] (relation type not given)
Lipopolysaccharide is linked to Dester_1322 [wzt] (relation type not given)
Lipopolysaccharide is linked to the complex of Dester_1167 [lptB] + Dester_1087 [lptG] (relation type not given)
Nickel is linked to Dester_1050 [cbiK] (relation type not given)

Genes
Dester_1143: phosphate ABC transporter, ATPase subunit [K02036; EC 7.3.2.1]
Dester_1144: phosphate ABC transporter, inner membrane subunit PstA [K02038]
Dester_1167: Sulfate-transporting ATPase [K06861; EC 7.5.2.5]
Dester_1322: Teichoic-acid-transporting ATPase [K09691; EC 7.5.2.14]
Dester_1050: Nickel transport complex protein, NikM subunit, transmembrane [K10094]
Dester_0513: Xenobiotic-transporting ATPase [K11085; EC 7.5.2.6]
Dester_1087: permease YjgP/YjgQ family protein [K11720]
Dester_0828: Molybdate-transporting ATPase [K15497; EC 7.3.2.5, 7.3.2.6]

Name of this pathway: ABC transporters - Desulfurobacterium thermolithotrophum
KEGG pathway dte02010
Class: Environmental Information Processing > Membrane transport

The ATP-binding cassette (ABC) transporters form one of the largest known protein families, and are widespread in bacteria, archaea, and eukaryotes. They couple ATP hydrolysis to active transport of a wide variety of substrates such as ions, sugars, lipids, sterols, peptides, proteins, and drugs. The structure of a prokaryotic ABC transporter usually consists of three components; typically two integral membrane proteins each having six transmembrane segments, two peripheral proteins that bind and hydrolyze ATP, and a periplasmic (or lipoprotein) substrate-binding protein. Many of the genes for the three components form operons as in fact observed in many bacterial and archaeal genomes. On the other hand, in a typical eukaryotic ABC transporter, the membrane spanning protein and the ATP-binding protein are fused, forming a multi-domain protein with the membrane-spanning domain (MSD) and the nucleotide-binding domain (NBD).
